Pathway: Glycine, serine and threonine metabolism - Cellulomonas shaoxiangyii
KEGG pathway celz00260
Organism: Cellulomonas shaoxiangyii (Prokaryotes > Bacteria > Actinomycetota > Cellulomonas)
Derived from the reference map by orthology, which does not show that the pathway is active here.
Class: Metabolism > Amino acid metabolism

[Threonine biosynthesis, aspartate => homoserine => threonine (module M00018, complete in this genome)]
Step 1: L-Aspartate => 4-Phospho-L-aspartate. ATP + L-Aspartate <=> ADP + 4-Phospho-L-aspartate (R00480, EC 2.7.2.4). Catalysed by aspartate kinase: E5225_01760.
Step 2: 4-Phospho-L-aspartate => L-Aspartate 4-semialdehyde. L-Aspartate 4-semialdehyde + Orthophosphate + NADP+ <=> 4-Phospho-L-aspartate + NADPH + H+ (R02291, EC 1.2.1.11). Catalysed by aspartate-semialdehyde dehydrogenase: E5225_01765.
Step 3: L-Aspartate 4-semialdehyde <=> L-Homoserine. L-Homoserine + NAD+ <=> L-Aspartate 4-semialdehyde + NADH + H+ (R01773, EC 1.1.1.3). Catalysed by homoserine dehydrogenase: E5225_12735. Alternatively: L-Homoserine + NADP+ <=> L-Aspartate 4-semialdehyde + NADPH + H+ (R01775, EC 1.1.1.3). Catalysed by homoserine dehydrogenase: E5225_12735.
Step 4: L-Homoserine => O-Phospho-L-homoserine. ATP + L-Homoserine <=> ADP + O-Phospho-L-homoserine (R01771, EC 2.7.1.39). Catalysed by homoserine kinase: E5225_12725.
Step 5: O-Phospho-L-homoserine => L-Threonine. O-Phospho-L-homoserine + H2O <=> L-Threonine + Orthophosphate (R01466, EC 4.2.3.1). Catalysed by threonine synthase: E5225_12730.

[Serine biosynthesis, glycerate-3P => serine (module M00020, complete in this genome)]
Step 1: 3-Phospho-D-glycerate <=> 3-Phosphonooxypyruvate. 3-Phospho-D-glycerate + NAD+ <=> 3-Phosphonooxypyruvate + NADH + H+ (R01513, EC 1.1.1.95). Catalysed by D-3-phosphoglycerate dehydrogenase / 2-oxoglutarate reductase: serA (E5225_10410).
Step 2: 3-Phosphonooxypyruvate <=> O-Phospho-L-serine. O-Phospho-L-serine + 2-Oxoglutarate <=> 3-Phosphonooxypyruvate + L-Glutamate (R04173, EC 2.6.1.52). Catalysed by phosphoserine aminotransferase: E5225_14170.
Step 3: O-Phospho-L-serine => L-Serine. O-Phospho-L-serine + H2O <=> L-Serine + Orthophosphate (R00582, EC 3.1.3.3). Catalysed by phosphoserine phosphatase: serB (E5225_09805).

[Glycine cleavage system (module M00621, complete in this genome)]
Step 1: Glycine + Lipoylprotein <=> [Protein]-S8-aminomethyldihydrolipoyllysine + CO2 (R03425, EC 1.4.4.2). Catalysed by glycine cleavage system P protein (glycine dehydrogenase): gcvP (E5225_00425).
Step 2: [Protein]-S8-aminomethyldihydrolipoyllysine + Tetrahydrofolate <=> Dihydrolipoylprotein + 5,10-Methylenetetrahydrofolate + Ammonia (R04125, EC 2.1.2.10). Catalysed by glycine cleavage system T protein (aminomethyltransferase): gcvT (E5225_00430).
Step 3: Dihydrolipoylprotein => Lipoylprotein. Dihydrolipoylprotein + NAD+ <=> Lipoylprotein + NADH + H+ (R03815, EC 1.8.1.4). Catalysed by dihydrolipoyl dehydrogenase: lpdA (E5225_07250).
Step 4: From the substrate of step 2: Glycine + Tetrahydrofolate => Ammonia + 5,10-Methylenetetrahydrofolate. Glycine + Tetrahydrofolate + NAD+ <=> 5,10-Methylenetetrahydrofolate + Ammonia + CO2 + NADH + H+ (R01221, EC 1.4.1.27). Catalysed by glycine cleavage system P protein (glycine dehydrogenase): gcvP; dihydrolipoyl dehydrogenase: lpdA; glycine cleavage system T protein (aminomethyltransferase): gcvT; glycine cleavage system H protein: gcvH (E5225_00435).

[Further reactions]
  Glycine <=> L-Serine. 5,10-Methylenetetrahydrofolate + Glycine + H2O <=> Tetrahydrofolate + L-Serine (R00945, EC 2.1.2.1). Catalysed by glycine hydroxymethyltransferase: E5225_05035.
  L-Serine => Pyruvate. L-Serine <=> Pyruvate + Ammonia (R00220, EC 4.3.1.19). Catalysed by threonine dehydratase: E5225_13285.
  L-Serine + L-Homocysteine => L-Cystathionine. L-Serine + L-Homocysteine <=> L-Cystathionine + H2O (R01290, EC 4.2.1.22). Catalysed by cystathionine beta-synthase: E5225_13370.
  L-2,4-Diaminobutanoate => 1,3-Diaminopropane. L-2,4-Diaminobutanoate <=> 1,3-Diaminopropane + CO2 (R07650, EC 4.1.1.86). Catalysed by L-2,4-diaminobutyrate decarboxylase: E5225_16095.
  L-Threonine <=> Glycine. L-Threonine <=> Glycine + Acetaldehyde (R00751, EC 4.1.2.48). Catalysed by threonine aldolase: E5225_08425.
  Glycine <=> L-Allothreonine. L-Allothreonine <=> Glycine + Acetaldehyde (R06171, EC 4.1.2.48). Catalysed by threonine aldolase: E5225_08425.
  L-Threonine => 2-Oxobutanoate. L-Threonine <=> 2-Oxobutanoate + Ammonia (R00996, EC 4.3.1.19). Catalysed by threonine dehydratase: E5225_13285.
  L-Serine => L-Cysteine. L-Serine + Hydrogen sulfide <=> L-Cysteine + H2O (R00891, EC 4.2.1.22). Catalysed by cystathionine beta-synthase: E5225_13370.
  L-Serine => L-Tryptophan. L-Serine + Indoleglycerol phosphate <=> L-Tryptophan + D-Glyceraldehyde 3-phosphate + H2O (R02722, EC 4.2.1.20). Catalysed by tryptophan synthase alpha chain: E5225_07780; tryptophan synthase beta chain: trpB (E5225_07775).
  D-Glycerate => 2-Phospho-D-glycerate. D-Glycerate + ATP <=> 2-Phospho-D-glycerate + ADP (R08572, EC 2.7.1.165). Catalysed by glycerate 2-kinase: E5225_07320.
  2-Phospho-D-glycerate <=> 3-Phospho-D-glycerate (R01518, EC 5.4.2.11). Catalysed by 2,3-bisphosphoglycerate-dependent phosphoglycerate mutase: E5225_14600; 2,3-bisphosphoglycerate-dependent phosphoglycerate mutase: E5225_15050.

[Modules complete in this genome]
  Serine biosynthesis, glycerate-3P => serine (M00020)
  Threonine biosynthesis, aspartate => homoserine => threonine (M00018)
  Glycine cleavage system (M00621)
